# Butanoate metabolism - Carya illinoinensis (pecan)
KEGG pathway cill00650
Organism: Carya illinoinensis (pecan) (Eukaryotes > Plants > Eudicots > Walnut family)
Projected from a reference pathway through KEGG orthologs, so not all of it need apply to this organism.
Class: Metabolism > Carbohydrate metabolism

## GABA (gamma-Aminobutyrate) shunt (module M00027, complete in this genome)
Step 1: L-Glutamate => 4-Aminobutanoate. L-Glutamate <=> 4-Aminobutanoate + CO2 (R00261, EC 4.1.1.15). Catalysed by glutamate decarboxylase: 122296552, 122302958, 122309209, 122309335.
Step 2: 4-Aminobutanoate <=> Succinate semialdehyde. 4-Aminobutanoate + Pyruvate <=> Succinate semialdehyde + L-Alanine (R10178, EC 2.6.1.96). Catalysed by 4-aminobutyrate---pyruvate transaminase: 122307084.
Step 3: Succinate semialdehyde => Succinate. Succinate semialdehyde + NAD+ + H2O <=> Succinate + NADH + H+ (R00713, EC 1.2.1.24). Catalysed by succinate-semialdehyde dehydrogenase, mitochondrial: 122281450.

## Ketone body biosynthesis, acetyl-CoA => acetoacetate/3-hydroxybutyrate/acetone (module M00088, partly present)
Step 1: Acetyl-CoA <=> Acetoacetyl-CoA. 2 Acetyl-CoA <=> CoA + Acetoacetyl-CoA (R00238, EC 2.3.1.9). Catalysed by acetyl-CoA C-acetyltransferase: 122279220, 122305503.
Step 2: Acetoacetyl-CoA + Acetyl-CoA => (S)-3-Hydroxy-3-methylglutaryl-CoA. (S)-3-Hydroxy-3-methylglutaryl-CoA + CoA <=> Acetyl-CoA + H2O + Acetoacetyl-CoA (R01978, EC 2.3.3.10). Catalysed by hydroxymethylglutaryl-CoA synthase: 122280985, 122290510, 122290511.
Step 3: (S)-3-Hydroxy-3-methylglutaryl-CoA => Acetoacetate + Acetyl-CoA. (S)-3-Hydroxy-3-methylglutaryl-CoA <=> Acetyl-CoA + Acetoacetate (R01360, EC 4.1.3.4). Catalysed by hydroxymethylglutaryl-CoA lyase: 122277345, 122292469.
Step 4: Acetoacetate <=> (R)-3-Hydroxybutanoate. Reaction R01361. No gene is listed for this step.
Step 5: From the product of step 3: Acetoacetate => Acetone. Reaction R01366. No gene is listed for this step.

## Further reactions
Pyruvate => (S)-2-Acetolactate. (S)-2-Acetolactate + CO2 <=> 2 Pyruvate (R00226, EC 2.2.1.6). Catalysed by acetolactate synthase I/II/III large subunit: 122281159; acetolactate synthase I/III small subunit: 122278576, 122317180.
Butanoic acid => Butanoyl-CoA. ATP + Butanoic acid + CoA <=> AMP + Diphosphate + Butanoyl-CoA (R01176, EC 6.2.1.2). Catalysed by acetate/butyrate---CoA ligase: 122318224.
Crotonoyl-CoA <=> (S)-3-Hydroxybutanoyl-CoA. (S)-3-Hydroxybutanoyl-CoA <=> Crotonoyl-CoA + H2O (R03026, EC 4.2.1.17). Catalysed by enoyl-CoA hydratase: 122317903.
(S)-3-Hydroxybutanoyl-CoA <=> Acetoacetyl-CoA. (S)-3-Hydroxybutanoyl-CoA + NADP+ <=> Acetoacetyl-CoA + NADPH + H+ (R01976, EC 1.1.1.157). Catalysed by 3-hydroxybutyryl-CoA dehydrogenase: 122281229.
2-Oxoglutarate => 2-Hydroxyglutarate. 2-Hydroxyglutarate + FAD <=> 2-Oxoglutarate + FADH2 (R03534, EC 1.1.99.2). Catalysed by 2-hydroxyglutarate dehydrogenase: 122277245.
4-Hydroxybutanoic acid <=> Succinate semialdehyde. 4-Hydroxybutanoic acid + NADP+ <=> Succinate semialdehyde + H+ + NADPH (R09281, EC 1.1.1.-). Catalysed by glyoxylate/succinic semialdehyde reductase: 122281234, 122319173.

## Modules complete in this genome
GABA (gamma-Aminobutyrate) shunt (M00027)
